Organism: Dorcoceras hygrometricum
Source: PlantRegMap
Method: promoter scan with the factor's binding motif, no further support

Genes with the motif in their promoter (1225):
F511_00020, F511_00033, F511_00042, F511_00069, F511_00118, F511_00167, F511_00168, F511_00323, F511_00450, F511_00463, F511_00514, F511_00641, F511_00647, F511_00705, F511_00731, F511_00796, F511_00814, F511_01040, F511_01149, F511_01160, F511_01261, F511_01293, F511_01409, F511_01462, F511_01476,
F511_01593, F511_01647, F511_01661, F511_01671, F511_01685, F511_01699, F511_01709, F511_01923, F511_01959, F511_02029, F511_02137, F511_02276, F511_02378, F511_02385, F511_02391, F511_02444, F511_02481, F511_02544, F511_02596, F511_02635, F511_02704, F511_02726, F511_02731, F511_02734, F511_02741,
F511_02775, F511_02889, F511_02921, F511_02974, F511_02987, F511_03128, F511_03183, F511_03200, F511_03361, F511_03436, F511_03443, F511_03479, F511_03511, F511_03563, F511_03571, F511_03678, F511_03730, F511_03803, F511_03804, F511_03866, F511_03917, F511_03935, F511_03939, F511_03983, F511_04027,
F511_04061, F511_04062, F511_04108, F511_04282, F511_04302, F511_04303, F511_04313, F511_04410, F511_04539, F511_04684, F511_04701, F511_04743, F511_04761, F511_04854, F511_04859, F511_04968, F511_04982, F511_05028, F511_05044, F511_05072, F511_05122, F511_05218, F511_05230, F511_05246, F511_05306,
F511_05363, F511_05416, F511_05516, F511_05538, F511_05615, F511_05637, F511_05675, F511_05683, F511_05730, F511_05745, F511_05765, F511_05816, F511_05857, F511_05862, F511_05869, F511_05870, F511_05874, F511_06011, F511_06224, F511_06227, F511_06238, F511_06292, F511_06339, F511_06340, F511_06419,
F511_06461, F511_06469, F511_06473, F511_06478, F511_06553, F511_06585, F511_06593, F511_06603, F511_06617, F511_06714, F511_06752, F511_06885, F511_07019, F511_07038, F511_07103, F511_07139, F511_07157, F511_07205, F511_07256, F511_07281, F511_07328, F511_07340, F511_07471, F511_07547, F511_07548,
F511_07551, F511_07635, F511_07767, F511_07838, F511_07916, F511_08049, F511_08053, F511_08054, F511_08078, F511_08103, F511_08110, F511_08117, F511_08118, F511_08267, F511_08300, F511_08357, F511_08439, F511_08494, F511_08497, F511_08503, F511_08507, F511_08512, F511_08533, F511_08536, F511_08562,
F511_08600, F511_08602, F511_08671, F511_08674, F511_08695, F511_08726, F511_08748, F511_08808, F511_08846, F511_08878, F511_08956, F511_09013, F511_09024, F511_09027, F511_09062, F511_09079, F511_09085, F511_09096, F511_09114, F511_09116, F511_09131, F511_09133, F511_09134, F511_09160, F511_09248,
F511_09297, F511_09347, F511_09364, F511_09395, F511_09410, F511_09426, F511_09478, F511_09494, F511_09523, F511_09596, F511_09646, F511_09682, F511_09683, F511_09759, F511_09774, F511_09814, F511_09847, F511_09863, F511_09940, F511_09960, F511_09969, F511_10080, F511_10106, F511_10128, F511_10262,
F511_10311, F511_10336, F511_10361, F511_10418, F511_10504, F511_10557, F511_10685, F511_10704, F511_10721, F511_10776, F511_10840, F511_11041, F511_11085, F511_11089, F511_11124, F511_11236, F511_11260, F511_11297, F511_11308, F511_11468, F511_11499, F511_11512, F511_11513, F511_11664, F511_11734,
F511_11745, F511_11751, F511_11753, F511_11834, F511_11835, F511_11867, F511_11872, F511_11916, F511_11926, F511_11991, F511_12022, F511_12025, F511_12039, F511_12082, F511_12147, F511_12232, F511_12237, F511_12269, F511_12270, F511_12287, F511_12304, F511_12319, F511_12321, F511_12399, F511_12408,
F511_12420, F511_12468, F511_12478, F511_12493, F511_12588, F511_12590, F511_12597, F511_12640, F511_12659, F511_12698, F511_12755, F511_12774, F511_12804, F511_12816, F511_12820, F511_12821, F511_12822, F511_12840, F511_12853, F511_12912, F511_12937, F511_13034, F511_13107, F511_13211, F511_13282,
F511_13288, F511_13342, F511_13364, F511_13409, F511_13476, F511_13480, F511_13489, F511_13491, F511_13570, F511_13593, F511_13599, F511_13698, F511_13831, F511_13851, F511_13872, F511_13885, F511_13888, F511_13964, F511_14106, F511_14110, F511_14144, F511_14155, F511_14400, F511_14408, F511_14501,
F511_14504, F511_14586, F511_14614, F511_14651, F511_14702, F511_14719, F511_14742, F511_14768, F511_14779, F511_14783, F511_14784, F511_14890, F511_14901, F511_14904, F511_14926, F511_15078, F511_15200, F511_15208, F511_15231, F511_15250, F511_15271, F511_15342, F511_15462, F511_15493, F511_15494,
F511_15498, F511_15540, F511_15550, F511_15553, F511_15611, F511_15649, F511_15654, F511_15707, F511_15779, F511_15840, F511_15867, F511_15881, F511_15886, F511_15899, F511_15920, F511_16018, F511_16044, F511_16174, F511_16183, F511_16226, F511_16282, F511_16294, F511_16399, F511_16424, F511_16438,
F511_16470, F511_16488, F511_16492, F511_16498, F511_16530, F511_16570, F511_16684, F511_16687, F511_16693, F511_16747, F511_16792, F511_16839, F511_16871, F511_16876, F511_17032, F511_17036, F511_17089, F511_17104, F511_17106, F511_17118, F511_17124, F511_17151, F511_17170, F511_17189, F511_17274,
F511_17325, F511_17386, F511_17450, F511_17462, F511_17518, F511_17522, F511_17623, F511_17692, F511_17747, F511_17748, F511_17910, F511_17966, F511_17985, F511_17990, F511_17996, F511_17999, F511_18005, F511_18010, F511_18086, F511_18438, F511_18440, F511_18468, F511_18493, F511_18513, F511_18617,
F511_18638, F511_18683, F511_18687, F511_18694, F511_18838, F511_18852, F511_18864, F511_18883, F511_18943, F511_18976, F511_19013, F511_19076, F511_19099, F511_19175, F511_19279, F511_19288, F511_19291, F511_19299, F511_19349, F511_19378, F511_19439, F511_19451, F511_19456, F511_19460, F511_19532,
F511_19591, F511_19618, F511_19683, F511_19687, F511_19722, F511_19724, F511_19749, F511_19750, F511_19784, F511_19793, F511_19797, F511_19813, F511_19818, F511_19832, F511_19849, F511_19897, F511_19917, F511_19971, F511_19974, F511_19986, F511_19987, F511_20033, F511_20035, F511_20056, F511_20078,
F511_20103, F511_20162, F511_20172, F511_20173, F511_20215, F511_20256, F511_20263, F511_20298, F511_20299, F511_20369, F511_20387, F511_20395, F511_20399, F511_20404, F511_20426, F511_20445, F511_20447, F511_20469, F511_20487, F511_20506, F511_20512, F511_20582, F511_20652, F511_20749, F511_20786,
F511_20896, F511_20940, F511_20948, F511_20969, F511_20993, F511_21014, F511_21035, F511_21036, F511_21062, F511_21116, F511_21121, F511_21154, F511_21191, F511_21196, F511_21202, F511_21222, F511_21225, F511_21308, F511_21326, F511_21331, F511_21357, F511_21358, F511_21383, F511_21392, F511_21401,
F511_21414, F511_21419, F511_21538, F511_21555, F511_21597, F511_21626, F511_21633, F511_21677, F511_21882, F511_21900, F511_21929, F511_21942, F511_21949, F511_21955, F511_21959, F511_21965, F511_21989, F511_22168, F511_22202, F511_22227, F511_22264, F511_22271, F511_22392, F511_22483, F511_22488,
F511_22555, F511_22667, F511_22733, F511_22743, F511_22842, F511_22852, F511_22873, F511_22956, F511_22957, F511_22985, F511_23005, F511_23092, F511_23129, F511_23294, F511_23311, F511_23448, F511_23451, F511_23461, F511_23506, F511_23565, F511_23582, F511_23584, F511_23591, F511_23723, F511_23736,
F511_23744, F511_23788, F511_23839, F511_23847, F511_23938, F511_23951, F511_23960, F511_24015, F511_24032, F511_24043, F511_24058, F511_24064, F511_24082, F511_24185, F511_24187, F511_24188, F511_24193, F511_24254, F511_24273, F511_24375, F511_24397, F511_24411, F511_24431, F511_24440, F511_24460,
F511_24484, F511_24515, F511_24541, F511_24551, F511_24556, F511_24604, F511_24652, F511_24829, F511_24832, F511_24908, F511_24926, F511_24936, F511_24943, F511_24960, F511_24970, F511_24994, F511_25002, F511_25033, F511_25116, F511_25119, F511_25137, F511_25147, F511_25168, F511_25235, F511_25313,
F511_25320, F511_25321, F511_25329, F511_25352, F511_25607, F511_25640, F511_25644, F511_25676, F511_25678, F511_25730, F511_25782, F511_25842, F511_25893, F511_25930, F511_25983, F511_26014, F511_26038, F511_26051, F511_26134, F511_26235, F511_26283, F511_26310, F511_26316, F511_26322, F511_26324,
F511_26342, F511_26346, F511_26454, F511_26463, F511_26469, F511_26485, F511_26499, F511_26506, F511_26511, F511_26547, F511_26570, F511_26701, F511_26708, F511_26740, F511_26753, F511_26754, F511_26791, F511_26850, F511_26900, F511_26926, F511_26935, F511_26977, F511_26989, F511_27039, F511_27106,
F511_27109, F511_27110, F511_27212, F511_27267, F511_27420, F511_27581, F511_27585, F511_27588, F511_27710, F511_27712, F511_27816, F511_27842, F511_27855, F511_27865, F511_27904, F511_27921, F511_27991, F511_28052, F511_28109, F511_28119, F511_28139, F511_28140, F511_28182, F511_28183, F511_28184,
F511_28320, F511_28331, F511_28351, F511_28357, F511_28367, F511_28368, F511_28448, F511_28452, F511_28453, F511_28467, F511_28517, F511_28565, F511_28586, F511_28612, F511_28613, F511_28626, F511_28640, F511_28679, F511_28680, F511_28694, F511_28711, F511_28734, F511_28758, F511_28847, F511_28876,
F511_28973, F511_28980, F511_28998, F511_29022, F511_29031, F511_29102, F511_29174, F511_29218, F511_29219, F511_29258, F511_29323, F511_29488, F511_29517, F511_29599, F511_29612, F511_29631, F511_29701, F511_29713, F511_29714, F511_29736, F511_29954, F511_30028, F511_30035, F511_30121, F511_30265,
F511_30331, F511_30395, F511_30412, F511_30449, F511_30464, F511_30483, F511_30534, F511_30555, F511_30584, F511_30585, F511_30589, F511_30650, F511_30655, F511_30698, F511_30827, F511_30853, F511_30867, F511_30890, F511_30914, F511_30976, F511_30995, F511_30996, F511_31057, F511_31131, F511_31135,
F511_31139, F511_31141, F511_31157, F511_31160, F511_31166, F511_31172, F511_31225, F511_31313, F511_31369, F511_31398, F511_31421, F511_31437, F511_31482, F511_31483, F511_31506, F511_31545, F511_31556, F511_31572, F511_31739, F511_31907, F511_31918, F511_31952, F511_31971, F511_31995, F511_32006,
F511_32012, F511_32022, F511_32089, F511_32093, F511_32104, F511_32114, F511_32157, F511_32175, F511_32190, F511_32200, F511_32308, F511_32397, F511_32421, F511_32454, F511_32455, F511_32480, F511_32485, F511_32523, F511_32526, F511_32574, F511_32591, F511_32599, F511_32651, F511_32653, F511_32716,
F511_32718, F511_32798, F511_32822, F511_32839, F511_32936, F511_32950, F511_32974, F511_32980, F511_33011, F511_33029, F511_33030, F511_33063, F511_33104, F511_33128, F511_33145, F511_33200, F511_33207, F511_33319, F511_33419, F511_33479, F511_33504, F511_33512, F511_33553, F511_33577, F511_33583,
F511_33593, F511_33706, F511_33738, F511_33764, F511_33867, F511_33892, F511_33959, F511_33961, F511_34000, F511_34006, F511_34007, F511_34155, F511_34159, F511_34171, F511_34202, F511_34204, F511_34232, F511_34306, F511_34350, F511_34422, F511_34428, F511_34441, F511_34453, F511_34525, F511_34719,
F511_34722, F511_34737, F511_34738, F511_34762, F511_34785, F511_34786, F511_34832, F511_34851, F511_34866, F511_34888, F511_34953, F511_35047, F511_35124, F511_35264, F511_35330, F511_35346, F511_35370, F511_35386, F511_35418, F511_35559, F511_35596, F511_35609, F511_35634, F511_35657, F511_35758,
F511_35768, F511_35858, F511_35971, F511_35978, F511_35995, F511_36019, F511_36030, F511_36144, F511_36171, F511_36187, F511_36213, F511_36222, F511_36287, F511_36384, F511_36408, F511_36418, F511_36465, F511_36466, F511_36518, F511_36533, F511_36540, F511_36553, F511_36579, F511_36603, F511_36717,
F511_36724, F511_36739, F511_36829, F511_36871, F511_36929, F511_37049, F511_37058, F511_37091, F511_37109, F511_37136, F511_37137, F511_37141, F511_37150, F511_37161, F511_37184, F511_37217, F511_37238, F511_37239, F511_37255, F511_37290, F511_37371, F511_37395, F511_37404, F511_37448, F511_37452,
F511_37465, F511_37510, F511_37560, F511_37681, F511_37699, F511_37715, F511_37716, F511_37744, F511_37842, F511_37868, F511_37885, F511_37893, F511_37910, F511_37928, F511_37931, F511_37960, F511_37980, F511_38053, F511_38067, F511_38101, F511_38120, F511_38168, F511_38178, F511_38194, F511_38198,
F511_38206, F511_38270, F511_38275, F511_38279, F511_38329, F511_38398, F511_38421, F511_38452, F511_38469, F511_38537, F511_38752, F511_38758, F511_38803, F511_38892, F511_38909, F511_38915, F511_38920, F511_39060, F511_39114, F511_39140, F511_39185, F511_39259, F511_39285, F511_39296, F511_39340,
F511_39347, F511_39356, F511_39425, F511_39442, F511_39490, F511_39520, F511_39536, F511_39544, F511_39545, F511_39565, F511_39636, F511_39648, F511_39656, F511_39668, F511_39741, F511_39860, F511_39886, F511_40010, F511_40028, F511_40158, F511_40160, F511_40299, F511_40426, F511_40575, F511_40602,
F511_40665, F511_40680, F511_40692, F511_40697, F511_40700, F511_40707, F511_40737, F511_40826, F511_40846, F511_40863, F511_40949, F511_40965, F511_41011, F511_41017, F511_41027, F511_41038, F511_41089, F511_41110, F511_41164, F511_41165, F511_41195, F511_41251, F511_41374, F511_41378, F511_41380,
F511_41420, F511_41446, F511_41455, F511_41464, F511_41541, F511_41567, F511_41568, F511_41659, F511_41697, F511_41732, F511_41781, F511_41807, F511_41811, F511_41823, F511_41860, F511_41884, F511_41930, F511_41980, F511_42043, F511_42046, F511_42094, F511_42251, F511_42280, F511_42320, F511_42493,
F511_42521, F511_42557, F511_42672, F511_42692, F511_42752, F511_42799, F511_42870, F511_42929, F511_42930, F511_42964, F511_42973, F511_42990, F511_43018, F511_43023, F511_43037, F511_43044, F511_43070, F511_43165, F511_43179, F511_43187, F511_43188, F511_43204, F511_43207, F511_43213, F511_43229,
F511_43299, F511_43315, F511_43345, F511_43395, F511_43428, F511_43430, F511_43438, F511_43443, F511_43448, F511_43455, F511_43467, F511_43476, F511_43478, F511_43500, F511_43505, F511_43511, F511_43514, F511_43531, F511_43544, F511_43578, F511_43604, F511_43667, F511_43671, F511_43686, F511_43700,
F511_43722, F511_43726, F511_43732, F511_43761, F511_43790, F511_43825, F511_43855, F511_43874, F511_43895, F511_43914, F511_43944, F511_43965, F511_43990, F511_44000, F511_44024, F511_44041, F511_44044, F511_44088, F511_44116, F511_44130, F511_44192, F511_44198, F511_44220, F511_44279, F511_44292,
F511_44306, F511_44357, F511_44400, F511_44405, F511_44407, F511_44431, F511_44467, F511_44485, F511_44523, F511_44530, F511_44549, F511_44652, F511_44675, F511_44688, F511_44703, F511_44718, F511_44754, F511_44821, F511_44832, F511_44837, F511_44888, F511_44895, F511_44905, F511_44908, F511_44934,
F511_44967, F511_44998, F511_45068, F511_45112, F511_45125, F511_45145, F511_45164, F511_45173, F511_45187, F511_45198, F511_45202, F511_45235, F511_45345, F511_45444, F511_45477, F511_45589, F511_45599, F511_45606, F511_45618, F511_45620, F511_45657, F511_45667, F511_45677, F511_45698, F511_45706,
F511_45710, F511_45749, F511_45810, F511_46056, F511_46086, F511_46164, F511_46233, F511_46276, F511_46407, F511_46429, F511_46447, F511_46502, F511_46525, F511_46599, F511_46612, F511_46711, F511_46851, F511_47083, F511_47238, F511_47247, F511_47488, F511_47564, F511_47576, F511_47626, F511_47760

Regulon: F511_11987 targets
